# Biosynthesis of various plant secondary metabolites - Levilactobacillus namurensis
KEGG pathway lna00999
Organism: Levilactobacillus namurensis (Prokaryotes > Bacteria > Bacilli > Levilactobacillus)
The steps and any description are KEGG's general ones. This genome's genes are matched to them by orthology.
Class: Metabolism > Biosynthesis of other secondary metabolites

[Reactions]
  L-Methionine => S-Adenosyl-L-methionine. Orthophosphate + Diphosphate + S-Adenosyl-L-methionine <=> ATP + L-Methionine + H2O (R00177, EC 2.5.1.6). Catalysed by S-adenosylmethionine synthetase: metK (RIN67_08270).
  cis-beta-D-Glucosyl-2-hydroxycinnamate => cis-2-Hydroxycinnamate. cis-beta-D-Glucosyl-2-hydroxycinnamate + H2O <=> cis-2-Hydroxycinnamate + D-Glucose (R04998, EC 3.2.1.21). Catalysed by beta-glucosidase: RIN67_02825.
